# Virion - Lassa virus and SFTS virus - Cuculus canorus (common cuckoo)
KEGG pathway cuca03273
Organism: Cuculus canorus (common cuckoo) (Eukaryotes > Animals > Birds > other Neoaves)
Genes are placed on KEGG's reference pathway by orthology. The organism may not use every step.
Only part of this genome's gene assignments is listed here.
Class: Genetic Information Processing > Information processing in viruses

Genes
- DAG1 (104059042): dystroglycan 1 [K06265]
- TFRC (104063180): transferrin receptor protein 1 [K06503]
- LAMP1 (104056668): lysosome-associated membrane glycoprotein 1 [K06528]
- LAMP2 (104064035): lysosome-associated membrane glycoprotein 2 [K06528]
- 104063254: hepatic lectin-like [K06563]
- NRP2 (104058307): neuropilin 2 [K06819]
- MYH10 (104056078): myosin heavy chain 9/10/11/14 [K10352]
- MYH11 (104058750): myosin heavy chain 9/10/11/14 [K10352]
- MYH9 (104065851): myosin heavy chain 9/10/11/14 [K10352]
- PCDH11X (104054278): protocadherin delta 1 [K16498]
- PCDH9 (104059736): protocadherin delta 1 [K16498]
- PCDH20 (104061850): protocadherin delta 1 [K16498]
- PCDH7 (104065699): protocadherin delta 1 [K16498]
- PCDH1 (104065862): protocadherin delta 1 [K16498]
